Protoheme biosynthesis in Mariniradius saccharolyticus AK6

Class: Porphyrin-containing compound metabolism. Proteins placed by automatic annotation (unreviewed entries).

Sub-pathway: protoheme from protoporphyrin-IX
Step 1 of 1: protoporphyrin ferrochelatase (EC 4.98.1.1); coproporphyrin ferrochelatase (EC 4.99.1.9). Genes: hemH (C943_03761, M7YBH8)
  heme b + 2 H(+) = protoporphyrin IX + Fe(2+) [RHEA:22584]
  Fe-coproporphyrin III + 2 H(+) = coproporphyrin III + Fe(2+) [RHEA:49572]
